IMP biosynthesis via de novo pathway in Geobacter argillaceus

Class: Purine metabolism. Proteins placed by automatic annotation (unreviewed entries).

Sub-pathway: IMP from 5-formamido-1-(5-phospho-D-ribosyl)imidazole-4-carboxamide
Step 1 of 1: IMP cyclohydrolase (EC 3.5.4.10); phosphoribosylaminoimidazolecarboxamide formyltransferase (EC 2.1.2.3). Genes: purH (JN12_00476, A0A562WSG2)
  IMP + H2O = 5-formamido-1-(5-phospho-D-ribosyl)imidazole-4-carboxamide [RHEA:18445]
  (6R)-10-formyltetrahydrofolate + 5-amino-1-(5-phospho-beta-D-ribosyl)imidazole-4-carboxamide = 5-formamido-1-(5-phospho-D-ribosyl)imidazole-4-carboxamide + (6S)-5,6,7,8-tetrahydrofolate [RHEA:22192]

Sub-pathway: N(1)-(5-phospho-D-ribosyl)glycinamide from 5-phospho-alpha-D-ribose 1-diphosphate
Step 1 of 2: amidophosphoribosyltransferase (EC 2.4.2.14). Genes: purF (JN12_03710, A0A562V796)
  5-phospho-beta-D-ribosylamine + L-glutamate + diphosphate = 5-phospho-alpha-D-ribose 1-diphosphate + L-glutamine + H2O [RHEA:14905]
Step 2 of 2: phosphoribosylamine--glycine ligase (EC 6.3.4.13). Genes: purD (JN12_00475, A0A562WS65)
  5-phospho-beta-D-ribosylamine + glycine + ATP = N(1)-(5-phospho-beta-D-ribosyl)glycinamide + ADP + phosphate + H(+) [RHEA:17453]

Sub-pathway: N(2)-formyl-N(1)-(5-phospho-D-ribosyl)glycinamide from N(1)-(5-phospho-D-ribosyl)glycinamide (10-formyl THF route)
Step 1 of 1: phosphoribosylglycinamide formyltransferase 1 (EC 2.1.2.2). Genes: purN (JN12_01397, A0A562VQA6)
  N(1)-(5-phospho-beta-D-ribosyl)glycinamide + (6R)-10-formyltetrahydrofolate = N(2)-formyl-N(1)-(5-phospho-beta-D-ribosyl)glycinamide + (6S)-5,6,7,8-tetrahydrofolate + H(+) [RHEA:15053]

Sub-pathway: N(2)-formyl-N(1)-(5-phospho-D-ribosyl)glycinamide from N(1)-(5-phospho-D-ribosyl)glycinamide (formate route)
Step 1 of 1: phosphoribosylglycinamide formyltransferase 2 (EC 6.3.1.21). Genes: purT (JN12_02995, A0A562VIA8)
  N(1)-(5-phospho-beta-D-ribosyl)glycinamide + formate + ATP = N(2)-formyl-N(1)-(5-phospho-beta-D-ribosyl)glycinamide + ADP + phosphate + H(+) [RHEA:24829]

Sub-pathway: 5-amino-1-(5-phospho-D-ribosyl)imidazole from N(2)-formyl-N(1)-(5-phospho-D-ribosyl)glycinamide
Step 1 of 2: phosphoribosylformylglycinamidine synthase (EC 6.3.5.3). Genes: purL (JN12_03708, A0A562V7E8)
  N(2)-formyl-N(1)-(5-phospho-beta-D-ribosyl)glycinamide + L-glutamine + ATP + H2O = 2-formamido-N(1)-(5-O-phospho-beta-D-ribosyl)acetamidine + L-glutamate + ADP + phosphate + H(+) [RHEA:17129]
Step 2 of 2: phosphoribosylformylglycinamidine cyclo-ligase (EC 6.3.3.1). Genes: purM (JN12_01396, A0A562VPG2)
  2-formamido-N(1)-(5-O-phospho-beta-D-ribosyl)acetamidine + ATP = 5-amino-1-(5-phospho-beta-D-ribosyl)imidazole + ADP + phosphate + H(+) [RHEA:23032]

Sub-pathway: 5-amino-1-(5-phospho-D-ribosyl)imidazole-4-carboxylate from 5-amino-1-(5-phospho-D-ribosyl)imidazole (N5-CAIR route)
Step 2 of 2: 5-(carboxyamino)imidazole ribonucleotide mutase (EC 5.4.99.18). Genes: purE (JN12_00474, A0A562WU84)
  5-carboxyamino-1-(5-phospho-D-ribosyl)imidazole + H(+) = 5-amino-1-(5-phospho-D-ribosyl)imidazole-4-carboxylate [RHEA:13193]

Sub-pathway: 5-amino-1-(5-phospho-D-ribosyl)imidazole-4-carboxamide from 5-amino-1-(5-phospho-D-ribosyl)imidazole-4-carboxylate
Step 1 of 2: phosphoribosylaminoimidazolesuccinocarboxamide synthase (EC 6.3.2.6). Genes: purC (JN12_02435, A0A562VLJ9)
  5-amino-1-(5-phospho-D-ribosyl)imidazole-4-carboxylate + L-aspartate + ATP = (2S)-2-[5-amino-1-(5-phospho-beta-D-ribosyl)imidazole-4-carboxamido]succinate + ADP + phosphate + 2 H(+) [RHEA:22628]
Step 2 of 2: adenylosuccinate lyase (EC 4.3.2.2). Genes: JN12_03706 (A0A562V7B0)
  (2S)-2-[5-amino-1-(5-phospho-beta-D-ribosyl)imidazole-4-carboxamido]succinate = 5-amino-1-(5-phospho-beta-D-ribosyl)imidazole-4-carboxamide + fumarate [RHEA:23920]
  N(6)-(1,2-dicarboxyethyl)-AMP = fumarate + AMP [RHEA:16853]
